Fatty acid biosynthesis - Xenorhabdus sp. TH1
KEGG pathway xet00061
Organism: Xenorhabdus sp. TH1 (Prokaryotes > Bacteria > Enterobacteria > Xenorhabdus)
Derived from the reference map by orthology, which does not show that the pathway is active here.
Only part of this genome's gene assignments is listed here.
Class: Metabolism > Lipid metabolism

Fatty acid biosynthesis, elongation (module M00083, complete in this genome):
Step 1: Acetyl-[acyl-carrier protein] + Malonyl-[acyl-carrier protein] => Acetoacetyl-[acp]. Acetyl-[acyl-carrier protein] + Malonyl-[acyl-carrier protein] <=> Acetoacetyl-[acp] + CO2 + Acyl-carrier protein (R04355, EC 2.3.1.179, 2.3.1.41). Catalysed by 3-oxoacyl-[acyl-carrier-protein] synthase I: fabB (WDV74_05225); 3-oxoacyl-[acyl-carrier-protein] synthase II: fabF (WDV74_06055).
Step 2: Acetoacetyl-[acp] <=> (3R)-3-Hydroxybutanoyl-[acyl-carrier protein]. (3R)-3-Hydroxybutanoyl-[acyl-carrier protein] + NADP+ <=> Acetoacetyl-[acp] + NADPH + H+ (R04533, EC 1.1.1.100). Catalysed by 3-oxoacyl-[acyl-carrier protein] reductase: fabG (WDV74_06045).
Step 3: (3R)-3-Hydroxybutanoyl-[acyl-carrier protein] <=> But-2-enoyl-[acyl-carrier protein]. (3R)-3-Hydroxybutanoyl-[acyl-carrier protein] <=> But-2-enoyl-[acyl-carrier protein] + H2O (R04428, EC 4.2.1.59). Catalysed by 3-hydroxyacyl-[acyl-carrier protein] dehydratase / trans-2-decenoyl-[acyl-carrier protein] isomerase: fabA (WDV74_10415).
Step 4: But-2-enoyl-[acyl-carrier protein] <=> Butyryl-[acp]. Butyryl-[acp] + NAD+ <=> But-2-enoyl-[acyl-carrier protein] + NADH + H+ (R04429, EC 1.3.1.9). Catalysed by enoyl-[acyl-carrier protein] reductase I: fabI (WDV74_09435). Alternatively: Butyryl-[acp] + NADP+ <=> But-2-enoyl-[acyl-carrier protein] + NADPH + H+ (R04430, EC 1.3.1.10). Catalysed by enoyl-[acyl-carrier protein] reductase I: fabI.
Step 5: Butyryl-[acp] + Malonyl-[acyl-carrier protein] => 3-Oxohexanoyl-[acp]. Butyryl-[acp] + Malonyl-[acyl-carrier protein] <=> 3-Oxohexanoyl-[acp] + CO2 + Acyl-carrier protein (R04952, EC 2.3.1.179, 2.3.1.41). Catalysed by 3-oxoacyl-[acyl-carrier-protein] synthase I: fabB; 3-oxoacyl-[acyl-carrier-protein] synthase II: fabF.
Step 6: 3-Oxohexanoyl-[acp] <=> (3R)-3-Hydroxyhexanoyl-[acyl-carrier protein]. (3R)-3-Hydroxyhexanoyl-[acyl-carrier protein] + NADP+ <=> 3-Oxohexanoyl-[acp] + NADPH + H+ (R04953, EC 1.1.1.100). Catalysed by 3-oxoacyl-[acyl-carrier protein] reductase: fabG.
Step 7: (3R)-3-Hydroxyhexanoyl-[acyl-carrier protein] <=> trans-Hex-2-enoyl-[acp]. (3R)-3-Hydroxyhexanoyl-[acyl-carrier protein] <=> trans-Hex-2-enoyl-[acp] + H2O (R04954, EC 4.2.1.59). Catalysed by 3-hydroxyacyl-[acyl-carrier protein] dehydratase / trans-2-decenoyl-[acyl-carrier protein] isomerase: fabA.
Step 8: trans-Hex-2-enoyl-[acp] <=> Hexanoyl-[acp]. Hexanoyl-[acp] + NAD+ <=> trans-Hex-2-enoyl-[acp] + NADH + H+ (R04955, EC 1.3.1.9). Catalysed by enoyl-[acyl-carrier protein] reductase I: fabI. Alternatively: Hexanoyl-[acp] + NADP+ <=> trans-Hex-2-enoyl-[acp] + NADPH + H+ (R04956, EC 1.3.1.10). Catalysed by enoyl-[acyl-carrier protein] reductase I: fabI.
Step 9: Hexanoyl-[acp] + Malonyl-[acyl-carrier protein] => 3-Oxooctanoyl-[acp]. Hexanoyl-[acp] + Malonyl-[acyl-carrier protein] <=> 3-Oxooctanoyl-[acp] + CO2 + Acyl-carrier protein (R04957, EC 2.3.1.179, 2.3.1.41). Catalysed by 3-oxoacyl-[acyl-carrier-protein] synthase I: fabB; 3-oxoacyl-[acyl-carrier-protein] synthase II: fabF.
Step 10: 3-Oxooctanoyl-[acp] <=> (3R)-3-Hydroxyoctanoyl-[acyl-carrier protein]. (3R)-3-Hydroxyoctanoyl-[acyl-carrier protein] + NADP+ <=> 3-Oxooctanoyl-[acp] + NADPH + H+ (R04536, EC 1.1.1.100). Catalysed by 3-oxoacyl-[acyl-carrier protein] reductase: fabG.
Step 11: (3R)-3-Hydroxyoctanoyl-[acyl-carrier protein] <=> trans-Oct-2-enoyl-[acp]. (3R)-3-Hydroxyoctanoyl-[acyl-carrier protein] <=> trans-Oct-2-enoyl-[acp] + H2O (R04537, EC 4.2.1.59). Catalysed by 3-hydroxyacyl-[acyl-carrier protein] dehydratase / trans-2-decenoyl-[acyl-carrier protein] isomerase: fabA.
Step 12: trans-Oct-2-enoyl-[acp] <=> Octanoyl-[acp]. Octanoyl-[acp] + NAD+ <=> trans-Oct-2-enoyl-[acp] + NADH + H+ (R04958, EC 1.3.1.9). Catalysed by enoyl-[acyl-carrier protein] reductase I: fabI. Alternatively: Octanoyl-[acp] + NADP+ <=> trans-Oct-2-enoyl-[acp] + NADPH + H+ (R04959, EC 1.3.1.10). Catalysed by enoyl-[acyl-carrier protein] reductase I: fabI.
Step 13: Octanoyl-[acp] + Malonyl-[acyl-carrier protein] => 3-Oxodecanoyl-[acp]. Octanoyl-[acp] + Malonyl-[acyl-carrier protein] <=> 3-Oxodecanoyl-[acp] + CO2 + Acyl-carrier protein (R04960, EC 2.3.1.179, 2.3.1.41). Catalysed by 3-oxoacyl-[acyl-carrier-protein] synthase I: fabB; 3-oxoacyl-[acyl-carrier-protein] synthase II: fabF.
Step 14: 3-Oxodecanoyl-[acp] <=> (3R)-3-Hydroxydecanoyl-[acyl-carrier protein]. (3R)-3-Hydroxydecanoyl-[acyl-carrier protein] + NADP+ <=> 3-Oxodecanoyl-[acp] + NADPH (R04534, EC 1.1.1.100). Catalysed by 3-oxoacyl-[acyl-carrier protein] reductase: fabG.
Step 15: (3R)-3-Hydroxydecanoyl-[acyl-carrier protein] <=> trans-Dec-2-enoyl-[acp]. (3R)-3-Hydroxydecanoyl-[acyl-carrier protein] <=> trans-Dec-2-enoyl-[acp] + H2O (R04535, EC 4.2.1.59). Catalysed by 3-hydroxyacyl-[acyl-carrier protein] dehydratase / trans-2-decenoyl-[acyl-carrier protein] isomerase: fabA.
Step 16: trans-Dec-2-enoyl-[acp] <=> Decanoyl-[acp]. Decanoyl-[acp] + NAD+ <=> trans-Dec-2-enoyl-[acp] + NADH + H+ (R04961, EC 1.3.1.9). Catalysed by enoyl-[acyl-carrier protein] reductase I: fabI. Alternatively: Decanoyl-[acp] + NADP+ <=> trans-Dec-2-enoyl-[acp] + NADPH + H+ (R04962, EC 1.3.1.10). Catalysed by enoyl-[acyl-carrier protein] reductase I: fabI.
Step 17: Decanoyl-[acp] + Malonyl-[acyl-carrier protein] => 3-Oxododecanoyl-[acp]. Decanoyl-[acp] + Malonyl-[acyl-carrier protein] <=> 3-Oxododecanoyl-[acp] + CO2 + Acyl-carrier protein (R04963, EC 2.3.1.179, 2.3.1.41). Catalysed by 3-oxoacyl-[acyl-carrier-protein] synthase I: fabB; 3-oxoacyl-[acyl-carrier-protein] synthase II: fabF.
Step 18: 3-Oxododecanoyl-[acp] <=> (3R)-3-Hydroxydodecanoyl-[acyl-carrier protein]. (3R)-3-Hydroxydodecanoyl-[acyl-carrier protein] + NADP+ <=> 3-Oxododecanoyl-[acp] + NADPH + H+ (R04964, EC 1.1.1.100). Catalysed by 3-oxoacyl-[acyl-carrier protein] reductase: fabG.
Step 19: (3R)-3-Hydroxydodecanoyl-[acyl-carrier protein] <=> trans-Dodec-2-enoyl-[acp]. (3R)-3-Hydroxydodecanoyl-[acyl-carrier protein] <=> trans-Dodec-2-enoyl-[acp] + H2O (R04965, EC 4.2.1.59). Catalysed by 3-hydroxyacyl-[acyl-carrier protein] dehydratase / trans-2-decenoyl-[acyl-carrier protein] isomerase: fabA.
Step 20: trans-Dodec-2-enoyl-[acp] <=> Dodecanoyl-[acyl-carrier protein]. Dodecanoyl-[acyl-carrier protein] + NAD+ <=> trans-Dodec-2-enoyl-[acp] + NADH + H+ (R04724, EC 1.3.1.9). Catalysed by enoyl-[acyl-carrier protein] reductase I: fabI. Alternatively: Dodecanoyl-[acyl-carrier protein] + NADP+ <=> trans-Dodec-2-enoyl-[acp] + NADPH + H+ (R04725, EC 1.3.1.10). Catalysed by enoyl-[acyl-carrier protein] reductase I: fabI.
Step 21: Dodecanoyl-[acyl-carrier protein] + Malonyl-[acyl-carrier protein] => 3-Oxotetradecanoyl-[acp]. Dodecanoyl-[acyl-carrier protein] + Malonyl-[acyl-carrier protein] <=> 3-Oxotetradecanoyl-[acp] + CO2 + Acyl-carrier protein (R04726, EC 2.3.1.179, 2.3.1.41). Catalysed by 3-oxoacyl-[acyl-carrier-protein] synthase I: fabB; 3-oxoacyl-[acyl-carrier-protein] synthase II: fabF.
Step 22: 3-Oxotetradecanoyl-[acp] <=> (3R)-3-Hydroxytetradecanoyl-[acyl-carrier protein]. (3R)-3-Hydroxytetradecanoyl-[acyl-carrier protein] + NADP+ <=> 3-Oxotetradecanoyl-[acp] + NADPH + H+ (R04566, EC 1.1.1.100). Catalysed by 3-oxoacyl-[acyl-carrier protein] reductase: fabG.
Step 23: (3R)-3-Hydroxytetradecanoyl-[acyl-carrier protein] <=> trans-Tetradec-2-enoyl-[acp]. (3R)-3-Hydroxytetradecanoyl-[acyl-carrier protein] <=> trans-Tetradec-2-enoyl-[acp] + H2O (R04568, EC 4.2.1.59). Catalysed by 3-hydroxyacyl-[acyl-carrier protein] dehydratase / trans-2-decenoyl-[acyl-carrier protein] isomerase: fabA.
Step 24: trans-Tetradec-2-enoyl-[acp] <=> Tetradecanoyl-[acp]. Tetradecanoyl-[acp] + NAD+ <=> trans-Tetradec-2-enoyl-[acp] + NADH + H+ (R04966, EC 1.3.1.9). Catalysed by enoyl-[acyl-carrier protein] reductase I: fabI. Alternatively: Tetradecanoyl-[acp] + NADP+ <=> trans-Tetradec-2-enoyl-[acp] + NADPH + H+ (R04967, EC 1.3.1.10). Catalysed by enoyl-[acyl-carrier protein] reductase I: fabI.
Step 25: Tetradecanoyl-[acp] + Malonyl-[acyl-carrier protein] => 3-Oxohexadecanoyl-[acp]. Tetradecanoyl-[acp] + Malonyl-[acyl-carrier protein] <=> 3-Oxohexadecanoyl-[acp] + CO2 + Acyl-carrier protein (R04968, EC 2.3.1.179, 2.3.1.41). Catalysed by 3-oxoacyl-[acyl-carrier-protein] synthase I: fabB; 3-oxoacyl-[acyl-carrier-protein] synthase II: fabF.
Step 26: 3-Oxohexadecanoyl-[acp] <=> (3R)-3-Hydroxypalmitoyl-[acyl-carrier protein]. (3R)-3-Hydroxypalmitoyl-[acyl-carrier protein] + NADP+ <=> 3-Oxohexadecanoyl-[acp] + NADPH + H+ (R04543, EC 1.1.1.100). Catalysed by 3-oxoacyl-[acyl-carrier protein] reductase: fabG.
Step 27: (3R)-3-Hydroxypalmitoyl-[acyl-carrier protein] <=> trans-Hexadec-2-enoyl-[acp]. (3R)-3-Hydroxypalmitoyl-[acyl-carrier protein] <=> trans-Hexadec-2-enoyl-[acp] + H2O (R04544, EC 4.2.1.59). Catalysed by 3-hydroxyacyl-[acyl-carrier protein] dehydratase / trans-2-decenoyl-[acyl-carrier protein] isomerase: fabA.
Step 28: trans-Hexadec-2-enoyl-[acp] <=> Hexadecanoyl-[acp]. Hexadecanoyl-[acp] + NAD+ <=> trans-Hexadec-2-enoyl-[acp] + NADH + H+ (R04969, EC 1.3.1.9). Catalysed by enoyl-[acyl-carrier protein] reductase I: fabI. Alternatively: Hexadecanoyl-[acp] + NADP+ <=> trans-Hexadec-2-enoyl-[acp] + NADPH + H+ (R04970, EC 1.3.1.10). Catalysed by enoyl-[acyl-carrier protein] reductase I: fabI.

Further reactions:
Acetyl-CoA <=> Malonyl-CoA. ATP + Acetyl-CoA + HCO3- <=> ADP + Orthophosphate + Malonyl-CoA (R00742, EC 6.4.1.2). Catalysed by acetyl-CoA carboxylase, biotin carboxylase subunit: accC (WDV74_01725); acetyl-CoA carboxylase carboxyl transferase subunit beta: accD (WDV74_05285); acetyl-CoA carboxylase biotin carboxyl carrier protein: accB (WDV74_01730).
Acyl-[acyl-carrier protein] + Malonyl-[acyl-carrier protein] => 3-Oxoacyl-[acyl-carrier protein]. Acyl-[acyl-carrier protein] + Malonyl-[acyl-carrier protein] <=> 3-Oxoacyl-[acyl-carrier protein] + CO2 + Acyl-carrier protein (R02768, EC 2.3.1.179, 2.3.1.41). Catalysed by 3-oxoacyl-[acyl-carrier-protein] synthase I: fabB; 3-oxoacyl-[acyl-carrier-protein] synthase II: fabF.
3-Oxoacyl-[acyl-carrier protein] <=> (3R)-3-Hydroxyacyl-[acyl-carrier protein]. (3R)-3-Hydroxyacyl-[acyl-carrier protein] + NADP+ <=> 3-Oxoacyl-[acyl-carrier protein] + NADPH + H+ (R02767, EC 1.1.1.100). Catalysed by 3-oxoacyl-[acyl-carrier protein] reductase: fabG.
(3R)-3-Hydroxyacyl-[acyl-carrier protein] <=> trans-2,3-Dehydroacyl-[acyl-carrier protein]. (3R)-3-Hydroxyacyl-[acyl-carrier protein] <=> trans-2,3-Dehydroacyl-[acyl-carrier protein] + H2O (R10208, EC 4.2.1.59). Catalysed by 3-hydroxyacyl-[acyl-carrier protein] dehydratase / trans-2-decenoyl-[acyl-carrier protein] isomerase: fabA.
trans-2,3-Dehydroacyl-[acyl-carrier protein] <=> Acyl-[acyl-carrier protein]. Acyl-[acyl-carrier protein] + NAD+ <=> trans-2,3-Dehydroacyl-[acyl-carrier protein] + NADH + H+ (R01403, EC 1.3.1.9). Catalysed by enoyl-[acyl-carrier protein] reductase I: fabI.
trans-2,3-Dehydroacyl-[acyl-carrier protein] <=> Acyl-[acyl-carrier protein]. Acyl-[acyl-carrier protein] + NADP+ <=> trans-2,3-Dehydroacyl-[acyl-carrier protein] + NADPH + H+ (R01404, EC 1.3.1.10). Catalysed by enoyl-[acyl-carrier protein] reductase I: fabI.
Hexadecanoyl-[acp] + Malonyl-[acyl-carrier protein] => 3-Oxostearoyl-[acp]. Hexadecanoyl-[acp] + Malonyl-[acyl-carrier protein] <=> 3-Oxostearoyl-[acp] + Acyl-carrier protein + CO2 (R07762, EC 2.3.1.179, 2.3.1.41). Catalysed by 3-oxoacyl-[acyl-carrier-protein] synthase I: fabB; 3-oxoacyl-[acyl-carrier-protein] synthase II: fabF.
3-Oxostearoyl-[acp] <=> (3R)-3-Hydroxyoctadecanoyl-[acyl-carrier protein]. 3-Oxostearoyl-[acp] + NADPH + H+ <=> (3R)-3-Hydroxyoctadecanoyl-[acyl-carrier protein] + NADP+ (R07763, EC 1.1.1.100). Catalysed by 3-oxoacyl-[acyl-carrier protein] reductase: fabG.
(2E)-Octadecenoyl-[acp] <=> Octadecanoyl-[acyl-carrier protein]. (2E)-Octadecenoyl-[acp] + NADH + H+ <=> Octadecanoyl-[acyl-carrier protein] + NAD+ (R07765, EC 1.3.1.9). Catalysed by enoyl-[acyl-carrier protein] reductase I: fabI.
trans-Dec-2-enoyl-[acp] <=> cis-Dec-3-enoyl-[acp] (R07639, EC 5.3.3.14). Catalysed by 3-hydroxyacyl-[acyl-carrier protein] dehydratase / trans-2-decenoyl-[acyl-carrier protein] isomerase: fabA.

Modules complete in this genome:
Fatty acid biosynthesis, elongation (M00083)
